Pathway: Valine, leucine and isoleucine biosynthesis - Faecalibaculum rodentium
KEGG pathway fro00290
Organism: Faecalibaculum rodentium (Prokaryotes > Bacteria > other Bacillota > Faecalibaculum)
Projected from a reference pathway through KEGG orthologs, so not all of it need apply to this organism.
Class: Metabolism > Amino acid metabolism

## Valine/isoleucine biosynthesis, pyruvate => valine / 2-oxobutanoate => isoleucine (module M00019, complete in this genome)
1. Pyruvate => (S)-2-Acetolactate. (S)-2-Acetolactate + CO2 <=> 2 Pyruvate (R00226, EC 2.2.1.6). Catalysed by acetolactate synthase I/II/III large subunit: AALO17_23770; acetolactate synthase I/III small subunit: AALO17_23760.
2. (S)-2-Acetolactate <=> 3-Hydroxy-3-methyl-2-oxobutanoic acid (R05071, EC 1.1.1.86). Catalysed by ketol-acid reductoisomerase: AALO17_23750.
3. 3-Hydroxy-3-methyl-2-oxobutanoic acid <=> (R)-2,3-Dihydroxy-3-methylbutanoate. (R)-2,3-Dihydroxy-3-methylbutanoate + NADP+ <=> 3-Hydroxy-3-methyl-2-oxobutanoic acid + NADPH + H+ (R04440, EC 1.1.1.86). Catalysed by ketol-acid reductoisomerase: AALO17_23750.
* Alternative to steps 2-3: (S)-2-Acetolactate => (R)-2,3-Dihydroxy-3-methylbutanoate. (R)-2,3-Dihydroxy-3-methylbutanoate + NADP+ <=> (S)-2-Acetolactate + NADPH + H+ (R04439, EC 1.1.1.86). Catalysed by ketol-acid reductoisomerase: AALO17_23750.
4. (R)-2,3-Dihydroxy-3-methylbutanoate => 3-Methyl-2-oxobutanoic acid. (R)-2,3-Dihydroxy-3-methylbutanoate <=> 3-Methyl-2-oxobutanoic acid + H2O (R04441, EC 4.2.1.9). Catalysed by dihydroxy-acid dehydratase: AALO17_23740.
5. 3-Methyl-2-oxobutanoic acid => L-Valine. L-Valine + 2-Oxoglutarate <=> 3-Methyl-2-oxobutanoic acid + L-Glutamate (R01214, EC 2.6.1.42). Catalysed by branched-chain amino acid aminotransferase: AALO17_05860.
6. New starting compound: 2-Oxobutanoate => (S)-2-Aceto-2-hydroxybutanoate. Pyruvate + 2-Oxobutanoate <=> (S)-2-Aceto-2-hydroxybutanoate + CO2 (R08648, EC 2.2.1.6). Catalysed by acetolactate synthase I/II/III large subunit: AALO17_23770; acetolactate synthase I/III small subunit: AALO17_23760.
7. (S)-2-Aceto-2-hydroxybutanoate <=> (R)-3-Hydroxy-3-methyl-2-oxopentanoate (R05069, EC 1.1.1.86). Catalysed by ketol-acid reductoisomerase: AALO17_23750.
8. (R)-3-Hydroxy-3-methyl-2-oxopentanoate <=> (R)-2,3-Dihydroxy-3-methylpentanoate. (R)-2,3-Dihydroxy-3-methylpentanoate + NADP+ <=> (R)-3-Hydroxy-3-methyl-2-oxopentanoate + NADPH + H+ (R05068, EC 1.1.1.86). Catalysed by ketol-acid reductoisomerase: AALO17_23750.
9. (R)-2,3-Dihydroxy-3-methylpentanoate => (S)-3-Methyl-2-oxopentanoic acid. (R)-2,3-Dihydroxy-3-methylpentanoate <=> (S)-3-Methyl-2-oxopentanoic acid + H2O (R05070, EC 4.2.1.9). Catalysed by dihydroxy-acid dehydratase: AALO17_23740.
10. (S)-3-Methyl-2-oxopentanoic acid => L-Isoleucine. L-Isoleucine + 2-Oxoglutarate <=> (S)-3-Methyl-2-oxopentanoic acid + L-Glutamate (R02199, EC 2.6.1.42). Catalysed by branched-chain amino acid aminotransferase: AALO17_05860.

## Leucine biosynthesis, 2-oxoisovalerate => 2-oxoisocaproate (module M00432, complete in this genome)
1. 3-Methyl-2-oxobutanoic acid + Acetyl-CoA => alpha-Isopropylmalate. alpha-Isopropylmalate + CoA <=> Acetyl-CoA + 3-Methyl-2-oxobutanoic acid + H2O (R01213, EC 2.3.3.13). Catalysed by 2-isopropylmalate synthase: AALO17_22740.
2. alpha-Isopropylmalate <=> (2R,3S)-3-Isopropylmalate. alpha-Isopropylmalate <=> 2-Isopropylmaleate + H2O (R03968, EC 4.2.1.33). Catalysed by 3-isopropylmalate/(R)-2-methylmalate dehydratase large subunit: AALO17_22720; 3-isopropylmalate/(R)-2-methylmalate dehydratase small subunit: AALO17_22710. Then: (2R,3S)-3-Isopropylmalate <=> 2-Isopropylmaleate + H2O (R04001, EC 4.2.1.33). Catalysed by 3-isopropylmalate/(R)-2-methylmalate dehydratase large subunit: AALO17_22720; 3-isopropylmalate/(R)-2-methylmalate dehydratase small subunit: AALO17_22710.
3. (2R,3S)-3-Isopropylmalate => 4-Methyl-2-oxopentanoate. (2R,3S)-3-Isopropylmalate + NAD+ <=> (2S)-2-Isopropyl-3-oxosuccinate + NADH + H+ (R04426, EC 1.1.1.85). Catalysed by 3-isopropylmalate dehydrogenase: AALO17_22700. Then: 4-Methyl-2-oxopentanoate + CO2 <=> (2S)-2-Isopropyl-3-oxosuccinate (R01652). Non-enzymatic.

## Isoleucine biosynthesis, pyruvate => 2-oxobutanoate (module M00535, partly present)
1. Pyruvate => (R)-2-Methylmalate. Reaction R07399. No gene is listed for this step.
2. (R)-2-Methylmalate => 2-Methylmaleate. (R)-2-Methylmalate <=> 2-Methylmaleate + H2O (R03896, EC 4.2.1.35). Catalysed by 3-isopropylmalate/(R)-2-methylmalate dehydratase large subunit: AALO17_22720; 3-isopropylmalate/(R)-2-methylmalate dehydratase small subunit: AALO17_22710.
3. 2-Methylmaleate => D-erythro-3-Methylmalate. 2-Methylmaleate + H2O <=> D-erythro-3-Methylmalate (R03898, EC 4.2.1.35). Catalysed by 3-isopropylmalate/(R)-2-methylmalate dehydratase large subunit: AALO17_22720; 3-isopropylmalate/(R)-2-methylmalate dehydratase small subunit: AALO17_22710.
4. D-erythro-3-Methylmalate => 2-Oxobutanoate. 2-Oxobutanoate + CO2 + NADH + H+ <=> D-erythro-3-Methylmalate + NAD+ (R00994, EC 1.1.1.85). Catalysed by 3-isopropylmalate dehydrogenase: AALO17_22700.

## Further reactions
* L-Threonine => 2-Oxobutanoate. L-Threonine <=> 2-Oxobutanoate + Ammonia (R00996, EC 4.3.1.19). Catalysed by threonine dehydratase: AALO17_23720.
* L-Leucine <=> 4-Methyl-2-oxopentanoate. L-Leucine + 2-Oxoglutarate <=> 4-Methyl-2-oxopentanoate + L-Glutamate (R01090, EC 2.6.1.42). Catalysed by branched-chain amino acid aminotransferase: AALO17_05860.

## Modules complete in this genome
* Valine/isoleucine biosynthesis, pyruvate => valine / 2-oxobutanoate => isoleucine (M00019)
* Isoleucine biosynthesis, threonine => 2-oxobutanoate => isoleucine (M00570)
* Leucine biosynthesis, 2-oxoisovalerate => 2-oxoisocaproate (M00432)
